A KEGG organism pathway
Organism: Micromonospora cathayae (Prokaryotes > Bacteria > Actinomycetota > Micromonospora)
Derived from the reference map by orthology, which does not show that the pathway is active here.
Only part of this genome's gene assignments is listed here.

[Reaction sequence 1 (genes listed for only part of it)]
1) Pyruvate => (S)-2-Acetolactate. (S)-2-Acetolactate + CO2 <=> 2 Pyruvate (R00226, EC 2.2.1.6). Catalysed by acetolactate synthase I/III small subunit: ilvN (PVK37_13605).
2) (S)-2-Acetolactate <=> 3-Hydroxy-3-methyl-2-oxobutanoic acid (R05071, EC 1.1.1.86). Catalysed by ketol-acid reductoisomerase: ilvC (PVK37_13610).
3) 3-Hydroxy-3-methyl-2-oxobutanoic acid <=> (R)-2,3-Dihydroxy-3-methylbutanoate. (R)-2,3-Dihydroxy-3-methylbutanoate + NADP+ <=> 3-Hydroxy-3-methyl-2-oxobutanoic acid + NADPH + H+ (R04440, EC 1.1.1.86). Catalysed by ketol-acid reductoisomerase: ilvC.
* Alternative to steps 2-3: (S)-2-Acetolactate => (R)-2,3-Dihydroxy-3-methylbutanoate. (R)-2,3-Dihydroxy-3-methylbutanoate + NADP+ <=> (S)-2-Acetolactate + NADPH + H+ (R04439, EC 1.1.1.86). Catalysed by ketol-acid reductoisomerase: ilvC.
4) (R)-2,3-Dihydroxy-3-methylbutanoate => 3-Methyl-2-oxobutanoic acid. (R)-2,3-Dihydroxy-3-methylbutanoate <=> 3-Methyl-2-oxobutanoic acid + H2O (R04441, EC 4.2.1.9). Catalysed by dihydroxy-acid dehydratase: ilvD (PVK37_13590).
5) 3-Methyl-2-oxobutanoic acid => L-Valine. Reaction R01214.
6) New starting compound: 2-Oxobutanoate => (S)-2-Aceto-2-hydroxybutanoate. Pyruvate + 2-Oxobutanoate <=> (S)-2-Aceto-2-hydroxybutanoate + CO2 (R08648, EC 2.2.1.6). Catalysed by acetolactate synthase I/III small subunit: ilvN.
7) (S)-2-Aceto-2-hydroxybutanoate <=> (R)-3-Hydroxy-3-methyl-2-oxopentanoate (R05069, EC 1.1.1.86). Catalysed by ketol-acid reductoisomerase: ilvC.
8) (R)-3-Hydroxy-3-methyl-2-oxopentanoate <=> (R)-2,3-Dihydroxy-3-methylpentanoate. (R)-2,3-Dihydroxy-3-methylpentanoate + NADP+ <=> (R)-3-Hydroxy-3-methyl-2-oxopentanoate + NADPH + H+ (R05068, EC 1.1.1.86). Catalysed by ketol-acid reductoisomerase: ilvC.
9) (R)-2,3-Dihydroxy-3-methylpentanoate => (S)-3-Methyl-2-oxopentanoic acid. (R)-2,3-Dihydroxy-3-methylpentanoate <=> (S)-3-Methyl-2-oxopentanoic acid + H2O (R05070, EC 4.2.1.9). Catalysed by dihydroxy-acid dehydratase: ilvD.
10) (S)-3-Methyl-2-oxopentanoic acid => L-Isoleucine. Reaction R02199.

[Reaction sequence 2 (genes listed for only part of it)]
1) 3-Methyl-2-oxobutanoic acid + Acetyl-CoA => alpha-Isopropylmalate. alpha-Isopropylmalate + CoA <=> Acetyl-CoA + 3-Methyl-2-oxobutanoic acid + H2O (R01213, EC 2.3.3.13). Catalysed by 2-isopropylmalate synthase: leuA (PVK37_04825), cimA (PVK37_13675).
2) alpha-Isopropylmalate <=> (2R,3S)-3-Isopropylmalate. alpha-Isopropylmalate <=> 2-Isopropylmaleate + H2O (R03968, EC 4.2.1.33). Catalysed by 3-isopropylmalate/(R)-2-methylmalate dehydratase large subunit: leuC (PVK37_13760); 3-isopropylmalate/(R)-2-methylmalate dehydratase small subunit: leuD (PVK37_13765). Then: (2R,3S)-3-Isopropylmalate <=> 2-Isopropylmaleate + H2O (R04001, EC 4.2.1.33). Catalysed by 3-isopropylmalate/(R)-2-methylmalate dehydratase large subunit: leuC; 3-isopropylmalate/(R)-2-methylmalate dehydratase small subunit: leuD.
3) (2R,3S)-3-Isopropylmalate => 4-Methyl-2-oxopentanoate. Reaction R04426 then R01652.

[Further reactions]
* (R)-2-Methylmalate => 2-Methylmaleate. (R)-2-Methylmalate <=> 2-Methylmaleate + H2O (R03896, EC 4.2.1.35). Catalysed by 3-isopropylmalate/(R)-2-methylmalate dehydratase large subunit: leuC; 3-isopropylmalate/(R)-2-methylmalate dehydratase small subunit: leuD.
* 2-Methylmaleate => D-erythro-3-Methylmalate. 2-Methylmaleate + H2O <=> D-erythro-3-Methylmalate (R03898, EC 4.2.1.35). Catalysed by 3-isopropylmalate/(R)-2-methylmalate dehydratase large subunit: leuC; 3-isopropylmalate/(R)-2-methylmalate dehydratase small subunit: leuD.

This pathway is Valine, leucine and isoleucine biosynthesis - Micromonospora cathayae.
KEGG pathway mcay00290
Class: Metabolism > Amino acid metabolism

[Modules complete in this genome]
* Valine/isoleucine biosynthesis, pyruvate => valine / 2-oxobutanoate => isoleucine (M00019)
* Isoleucine biosynthesis, threonine => 2-oxobutanoate => isoleucine (M00570)
* Leucine biosynthesis, 2-oxoisovalerate => 2-oxoisocaproate (M00432)
